UDP-N-acetyl-alpha-D-glucosamine biosynthesis in Tardiphaga robiniae

Class: Nucleotide-sugar biosynthesis. Proteins placed by automatic annotation (unreviewed entries).

Sub-pathway: UDP-N-acetyl-alpha-D-glucosamine from N-acetyl-alpha-D-glucosamine 1-phosphate
Step 1 of 1: UDP-N-acetylglucosamine diphosphorylase (EC 2.7.7.23); glucosamine-1-phosphate N-acetyltransferase (EC 2.3.1.157). Genes: glmU (A4A58_21395, A0A161RMP4)
  N-acetyl-alpha-D-glucosamine 1-phosphate + UTP + H(+) = UDP-N-acetyl-alpha-D-glucosamine + diphosphate [RHEA:13509]
  alpha-D-glucosamine 1-phosphate + acetyl-CoA = N-acetyl-alpha-D-glucosamine 1-phosphate + CoA + H(+) [RHEA:13725]
